Polypeptide chain elongation in Clavibacter lycopersici

Class: Protein biosynthesis. Proteins placed by automatic annotation (unreviewed entries).

Other members. Genes: efp (DZG00_08560, A0A399TB71)
